16bestgem Scytosiphon promiscuus MALE: glutathione-peroxide redox reactions
Organism: Scytosiphon promiscuus
3 reactions and 24 genes.

reaction | equation | compartment | EC | gene rule | PMID
1.11.1.12-RXN: PHGPX | 2 glutathione + a hydroperoxy-fatty-acyl-[lipid] → glutathione disulfide + a hydroxy-fatty-acyl-[lipid] + H2O | cytosol | - | (S_promiscuus_M_contig22_6471_1 and S_promiscuus_M_contig4_12472_1) or (S_promiscuus_M_contig22_6471_1) or (S_promiscuus_M_contig4_12472_1) | -
GLUTATHIONE-REDUCT-NADPH-RXN: glutathione:NADP+ oxidoreductase | glutathione disulfide + NADPH + H+ → 2 glutathione + NADP+ | cytosol | - | (S_promiscuus_M_contig54_15513_1) or (S_promiscuus_M_contig10_768_1) or (S_promiscuus_M_contig10_768_1 and S_promiscuus_M_contig54_15513_1) | -
GLUTATHIONE-PEROXIDASE-RXN: Glutathione:hydrogen-peroxide oxidoreductase | 2 glutathione + hydrogen peroxide → glutathione disulfide + 2 H2O | cytosol | - | (S_promiscuus_M_contig34_10604_1) or (S_promiscuus_M_contig10_1146_1) or (S_promiscuus_M_contig22_6471_1) or (S_promiscuus_M_contig4_12472_1) or (S_promiscuus_M_contig14_2685_1) or (S_promiscuus_M_contig45_13683_1) or (S_promiscuus_M_contig52_15346_1) or (S_promiscuus_M_contig41_12919_1) or (S_promiscuus_M_contig22_6471_1 and S_promiscuus_M_contig4_12472_1) or (S_promiscuus_M_contig19_4370_1) or (S_promiscuus_M_contig30_9638_1) or (S_promiscuus_M_contig10_943_1) or (S_promiscuus_M_contig1_228_1) or (S_promiscuus_M_contig1_514_1) or (S_promiscuus_M_contig3_8967_1 and S_promiscuus_M_contig3_8969_1 and S_promiscuus_M_contig3_8968_1) or (S_promiscuus_M_contig3_9359_1 and S_promiscuus_M_contig3_9360_1 and S_promiscuus_M_contig3_9362_1) or (S_promiscuus_M_contig9_18711_1) or (S_promiscuus_M_contig41_13041_1) or (S_promiscuus_M_contig43_13389_1) | -

Genes: S_promiscuus_M_contig22_6471_1, S_promiscuus_M_contig4_12472_1, S_promiscuus_M_contig34_10604_1, S_promiscuus_M_contig10_1146_1, S_promiscuus_M_contig14_2685_1, S_promiscuus_M_contig45_13683_1, S_promiscuus_M_contig52_15346_1, S_promiscuus_M_contig41_12919_1, S_promiscuus_M_contig19_4370_1, S_promiscuus_M_contig30_9638_1, S_promiscuus_M_contig10_943_1, S_promiscuus_M_contig1_228_1, S_promiscuus_M_contig1_514_1, S_promiscuus_M_contig3_8967_1, S_promiscuus_M_contig3_8969_1, S_promiscuus_M_contig3_8968_1, S_promiscuus_M_contig3_9359_1, S_promiscuus_M_contig3_9360_1, S_promiscuus_M_contig3_9362_1, S_promiscuus_M_contig9_18711_1, S_promiscuus_M_contig41_13041_1, S_promiscuus_M_contig43_13389_1, S_promiscuus_M_contig54_15513_1, S_promiscuus_M_contig10_768_1